Organism: Durio zibethinus
Source: MapMan bin assignment (PLAZA 5.0)

Genes assigned to this bin (2):
- Duzib084G1154
- Duzib068G0684

MapMan bin: Nucleotide metabolism > purines > GMP biosynthesis > GMP synthetase (GMPS)
Identifier: 6.1.2.3
Parent bin: Nucleotide metabolism > purines > GMP biosynthesis
